Galactose metabolism in Rhipicephalus pulchellus

Class: Carbohydrate metabolism. Proteins placed by automatic annotation (unreviewed entries).

Member: UDP-glucose--hexose-1-phosphate uridylyltransferase (EC 2.7.7.12). Genes: L7M161
  alpha-D-galactose 1-phosphate + UDP-alpha-D-glucose = alpha-D-glucose 1-phosphate + UDP-alpha-D-galactose [RHEA:13989]
Member: UDP-glucose 4-epimerase (EC 5.1.3.2); UDP-N-acetylglucosamine 4-epimerase (EC 5.1.3.7). Genes: L7LZI0, L7MFJ6, L7MH49
  UDP-alpha-D-glucose = UDP-alpha-D-galactose [RHEA:22168]
  UDP-N-acetyl-alpha-D-glucosamine = UDP-N-acetyl-alpha-D-galactosamine [RHEA:20517]
Member: aldose 1-epimerase (EC 5.1.3.3). Genes: L7M150, L7M7X6
  alpha-D-galactose = beta-D-galactose [RHEA:28675]
